Thiamine metabolism - Brevibacillus humidisoli
KEGG pathway bhui00730
Organism: Brevibacillus humidisoli (Prokaryotes > Bacteria > Bacilli > Brevibacillus)
Derived from the reference map by orthology, which does not show that the pathway is active here.
Class: Metabolism > Metabolism of cofactors and vitamins

[Thiamine biosynthesis, prokaryotes, AIR (+ DXP/glycine) => TMP/TPP (module M00895, partly present)]
Step 1: Sulfur-carrier protein => Adenylyl-[sulfur-carrier protein]. Reaction R07459. No gene is listed for this step.
Step 2: Adenylyl-[sulfur-carrier protein] => Thiocarboxy-[sulfur-carrier protein]. [Enzyme]-S-sulfanylcysteine + Adenylyl-[sulfur-carrier protein] + Reduced acceptor <=> AMP + Thiocarboxy-[sulfur-carrier protein] + [Enzyme]-cysteine + Acceptor (R07461, EC 2.8.1.4). Catalysed by tRNA uracil 4-sulfurtransferase: thiI (LOK74_03505).
Step 3: New starting compound: Glycine => Iminoglycine. Glycine + Oxygen <=> Iminoglycine + Hydrogen peroxide (R07463, EC 1.4.3.19). Catalysed by glycine oxidase: thiO (LOK74_01140).
Step 4: 1-Deoxy-D-xylulose 5-phosphate + Iminoglycine + Thiocarboxy-[sulfur-carrier protein] => 2-[(2R,5Z)-2-Carboxy-4-methylthiazol-5(2H)-ylidene]ethyl phosphate. 1-Deoxy-D-xylulose 5-phosphate + Iminoglycine + Thiocarboxy-[sulfur-carrier protein] <=> 2-[(2R,5Z)-2-Carboxy-4-methylthiazol-5(2H)-ylidene]ethyl phosphate + Sulfur-carrier protein + 2 H2O (R10247, EC 2.8.1.10). Catalysed by thiazole synthase: LOK74_07455.
Step 5: 2-[(2R,5Z)-2-Carboxy-4-methylthiazol-5(2H)-ylidene]ethyl phosphate <=> 2-(2-Carboxy-4-methylthiazol-5-yl)ethyl phosphate (R09977, EC 5.3.99.10). Catalysed by thiazole tautomerase (transcriptional regulator TenI): thiE (LOK74_07445).
Step 6: New starting compound: Aminoimidazole ribotide => 4-Amino-2-methyl-5-(phosphooxymethyl)pyrimidine. Aminoimidazole ribotide + S-Adenosyl-L-methionine <=> 4-Amino-2-methyl-5-(phosphooxymethyl)pyrimidine + 5'-Deoxyadenosine + L-Methionine + Formate + CO (R03472, EC 4.1.99.17). Catalysed by phosphomethylpyrimidine synthase: thiC (LOK74_11420).
Step 7: 4-Amino-2-methyl-5-(phosphooxymethyl)pyrimidine => 4-Amino-5-hydroxymethyl-2-methylpyrimidine diphosphate. ATP + 4-Amino-2-methyl-5-(phosphooxymethyl)pyrimidine <=> ADP + 4-Amino-5-hydroxymethyl-2-methylpyrimidine diphosphate (R04509, EC 2.7.4.7). Catalysed by hydroxymethylpyrimidine/phosphomethylpyrimidine kinase: thiD (LOK74_11600).
Step 8: 4-Amino-5-hydroxymethyl-2-methylpyrimidine diphosphate + 2-(2-Carboxy-4-methylthiazol-5-yl)ethyl phosphate => Thiamin monophosphate. 4-Amino-5-hydroxymethyl-2-methylpyrimidine diphosphate + 2-(2-Carboxy-4-methylthiazol-5-yl)ethyl phosphate <=> Thiamin monophosphate + Diphosphate + CO2 (R10712, EC 2.5.1.3). Catalysed by thiamine-phosphate pyrophosphorylase: thiE (LOK74_07460).
Step 9: Thiamin monophosphate => Thiamin diphosphate. ATP + Thiamin monophosphate <=> ADP + Thiamin diphosphate (R00617, EC 2.7.4.16). Catalysed by thiamine-monophosphate kinase: thiL (LOK74_23715).

[Thiamine salvage pathway, HMP/HET => TMP (module M00899, partly present)]
Step 1: 5-(2-Hydroxyethyl)-4-methylthiazole => 4-Methyl-5-(2-phosphooxyethyl)thiazole. Reaction R04448. No gene is listed for this step.
Step 2: New starting compound: 4-Amino-5-hydroxymethyl-2-methylpyrimidine => 4-Amino-2-methyl-5-(phosphooxymethyl)pyrimidine. ATP + 4-Amino-5-hydroxymethyl-2-methylpyrimidine <=> ADP + 4-Amino-2-methyl-5-(phosphooxymethyl)pyrimidine (R03471, EC 2.7.1.49). Catalysed by hydroxymethylpyrimidine/phosphomethylpyrimidine kinase: thiD.
Step 3: 4-Amino-2-methyl-5-(phosphooxymethyl)pyrimidine => 4-Amino-5-hydroxymethyl-2-methylpyrimidine diphosphate. Reaction R04509 (thiD), as in step 7 of module M00895.
Step 4: 4-Amino-5-hydroxymethyl-2-methylpyrimidine diphosphate + 4-Methyl-5-(2-phosphooxyethyl)thiazole => Thiamin monophosphate. 4-Amino-5-hydroxymethyl-2-methylpyrimidine diphosphate + 4-Methyl-5-(2-phosphooxyethyl)thiazole <=> Diphosphate + Thiamin monophosphate (R03223, EC 2.5.1.3). Catalysed by thiamine-phosphate pyrophosphorylase: thiE.

[Further reactions]
  Thiamin monophosphate => Thiamine. Thiamin monophosphate + H2O <=> Thiamine + Orthophosphate (R02135, EC 3.1.3.100). Catalysed by ribosome biogenesis GTPase / thiamine phosphate phosphatase: rsgA (LOK74_05685), rsgA (LOK74_21560).
  Thiamine => Thiamin diphosphate. ATP + Thiamine <=> AMP + Thiamin diphosphate (R00619, EC 2.7.6.2). Catalysed by thiamine pyrophosphokinase: LOK74_19795.
  Thiamin diphosphate => Thiamin monophosphate. Thiamin diphosphate + H2O <=> Thiamin monophosphate + Orthophosphate (R00615, EC 3.6.1.-). Catalysed by ribosome biogenesis GTPase / thiamine phosphate phosphatase: rsgA.
  Thiamin diphosphate => Thiamin triphosphate. Thiamin diphosphate + ADP <=> Thiamin triphosphate + AMP (R11319, EC 2.7.4.3). Catalysed by adenylate kinase: LOK74_22150.
  Thiamine => 4-Amino-5-hydroxymethyl-2-methylpyrimidine + 5-(2-Hydroxyethyl)-4-methylthiazole. Thiamine + H2O <=> 4-Amino-5-hydroxymethyl-2-methylpyrimidine + 5-(2-Hydroxyethyl)-4-methylthiazole + H+ (R02133, EC 3.5.99.2). Catalysed by thiaminase (transcriptional activator TenA): tenA (LOK74_07470).
  N-Formyl-4-amino-5-aminomethyl-2-methylpyrimidine => 4-Amino-5-aminomethyl-2-methylpyrimidine. N-Formyl-4-amino-5-aminomethyl-2-methylpyrimidine + H2O <=> 4-Amino-5-aminomethyl-2-methylpyrimidine + Formate (R11313, EC 3.5.1.-). Catalysed by formylaminopyrimidine deformylase: LOK74_07465.
  4-Amino-5-aminomethyl-2-methylpyrimidine => 4-Amino-5-hydroxymethyl-2-methylpyrimidine. 4-Amino-5-aminomethyl-2-methylpyrimidine + H2O <=> 4-Amino-5-hydroxymethyl-2-methylpyrimidine + Ammonia (R09993, EC 3.5.99.2). Catalysed by thiaminase (transcriptional activator TenA): tenA.
  D-Glyceraldehyde 3-phosphate + Pyruvate => 1-Deoxy-D-xylulose 5-phosphate. Pyruvate + D-Glyceraldehyde 3-phosphate <=> 1-Deoxy-D-xylulose 5-phosphate + CO2 (R05636, EC 2.2.1.7). Catalysed by 1-deoxy-D-xylulose-5-phosphate synthase: dxs (LOK74_10600).
  [Enzyme]-cysteine + L-Cysteine => [Enzyme]-S-sulfanylcysteine. [Enzyme]-cysteine + L-Cysteine <=> [Enzyme]-S-sulfanylcysteine + L-Alanine (R07460, EC 2.8.1.7). Catalysed by cysteine desulfurase: LOK74_03500, LOK74_12925.
